Unassigned in Clostridium clariflavum DSM 19732
Subsystem of AGORA2 Clostridium clariflavum DSM 19732, a genome-scale metabolic model of Clostridium clariflavum DSM 19732, version 2.01. It holds 3 reactions and 2 genes.

reaction | equation | compartment | EC | gene rule | PMID
OAADC: Oxaloacetate Decarboxylase | H+ + Oxaloacetate => CO2 + Pyruvate | cytosol | 1.1.1.38, 1.1.1.40, 4.1.1.-, 4.1.1.3 | g.27460.CDS.2913 | -
r0422: Isocitrate:NADP+ Oxidoreductase (Decarboxylating) Ec:1.1.1.42 | Isocitrate + NADP+ <=> oxalatosuccinate(3-) + H+ + NADPH | cytosol | 1.1.1.42 | g.27460.CDS.1041 | -
r0082: Oxalosuccinate:NADP+ Oxidoreductase (Decarboxylating) Ec:1.1.1.42 | oxalatosuccinate(3-) + H+ => 2-Oxoglutarate + CO2 | cytosol | 1.1.1.42 | g.27460.CDS.1041 | -